Pathway: Glyoxylate and dicarboxylate metabolism - Pantoea phytobeneficialis
KEGG pathway ppho00630
Organism: Pantoea phytobeneficialis (Prokaryotes > Bacteria > Enterobacteria > Pantoea)
The steps and any description are KEGG's general ones. This genome's genes are matched to them by orthology.
Class: Metabolism > Carbohydrate metabolism

Glyoxylate cycle (module M00012, complete in this genome)
1) Acetyl-CoA + Oxaloacetate <=> Citrate. Citrate + CoA <=> Acetyl-CoA + H2O + Oxaloacetate (R00351, EC 2.3.3.1). Catalysed by citrate synthase: gltA (CTZ24_05755).
2) Citrate <=> cis-Aconitate. Citrate <=> cis-Aconitate + H2O (R01325, EC 4.2.1.3). Catalysed by aconitate hydratase 2 / 2-methylisocitrate dehydratase: acnB (CTZ24_03630); aconitate hydratase A / 2-methylisocitrate dehydratase: acnA (CTZ24_10840).
3) cis-Aconitate <=> Isocitrate. Isocitrate <=> cis-Aconitate + H2O (R01900, EC 4.2.1.3). Catalysed by aconitate hydratase 2 / 2-methylisocitrate dehydratase: acnB; aconitate hydratase A / 2-methylisocitrate dehydratase: acnA.
4) Isocitrate => Glyoxylate. Isocitrate <=> Succinate + Glyoxylate (R00479, EC 4.1.3.1). Catalysed by isocitrate/methylisocitrate lyase: CTZ24_01250.
5) Acetyl-CoA + Glyoxylate <=> (S)-Malate. (S)-Malate + CoA <=> Acetyl-CoA + H2O + Glyoxylate (R00472, EC 2.3.3.9). Catalysed by malate synthase: CTZ24_01245.
6) (S)-Malate <=> Oxaloacetate. (S)-Malate + NAD+ <=> Oxaloacetate + NADH + H+ (R00342, EC 1.1.1.37). Catalysed by malate dehydrogenase: CTZ24_18145.

Further reactions
2-Phosphoglycolate => Glycolate. 2-Phosphoglycolate + H2O <=> Glycolate + Orthophosphate (R01334, EC 3.1.3.18). Catalysed by phosphoglycolate phosphatase: CTZ24_18750.
Hydrogen peroxide => Oxygen. 2 Hydrogen peroxide <=> Oxygen + 2 H2O (R00009, EC 1.11.1.6). Catalysed by catalase: CTZ24_26410.
Glycine => L-Serine. 5,10-Methylenetetrahydrofolate + Glycine + H2O <=> Tetrahydrofolate + L-Serine (R00945, EC 2.1.2.1). Catalysed by glycine hydroxymethyltransferase: CTZ24_13815.
Hydroxypyruvate => D-Glycerate. D-Glycerate + NAD+ <=> Hydroxypyruvate + NADH + H+ (R01388, EC 1.1.1.29, 1.1.1.81). Catalysed by glycerate dehydrogenase: CTZ24_20300; glyoxylate/hydroxypyruvate/2-ketogluconate reductase: CTZ24_00210; glyoxylate/hydroxypyruvate reductase: CTZ24_08315, CTZ24_16280.
Hydroxypyruvate => D-Glycerate. D-Glycerate + NADP+ <=> Hydroxypyruvate + NADPH + H+ (R01392, EC 1.1.1.79, 1.1.1.81). Catalysed by glyoxylate/hydroxypyruvate/2-ketogluconate reductase: CTZ24_00210; glyoxylate/hydroxypyruvate reductase: CTZ24_08315, CTZ24_16280.
Glycine => Ammonia. Glycine + Tetrahydrofolate + NAD+ <=> 5,10-Methylenetetrahydrofolate + Ammonia + CO2 + NADH + H+ (R01221, EC 1.4.1.27). Catalysed by glycine cleavage system P protein (glycine dehydrogenase): CTZ24_12565; dihydrolipoyl dehydrogenase: lpdA (CTZ24_03615); glycine cleavage system T protein (aminomethyltransferase): gcvT (CTZ24_12555); glycine cleavage system H protein: gcvH (CTZ24_12560).
Formate <=> CO2. Formate + NAD+ <=> H+ + CO2 + NADH (R00519, EC 1.17.1.9). Catalysed by formate dehydrogenase major subunit: fdnG (CTZ24_00440); formate dehydrogenase iron-sulfur subunit: fdxH (CTZ24_00435); formate dehydrogenase subunit gamma: CTZ24_00430.
Glycolaldehyde <=> Glycolate. Glycolaldehyde + NAD+ + H2O <=> Glycolate + NADH + H+ (R01333, EC 1.2.1.21). Catalysed by lactaldehyde dehydrogenase / glycolaldehyde dehydrogenase: CTZ24_10430.
Glycolate <=> Glyoxylate. Glycolate + NADP+ <=> Glyoxylate + NADPH + H+ (R00465, EC 1.1.1.79). Catalysed by glyoxylate/hydroxypyruvate/2-ketogluconate reductase: CTZ24_00210; glyoxylate/hydroxypyruvate reductase: CTZ24_08315, CTZ24_16280.
Glycolate <=> Glyoxylate. Glycolate + NAD+ <=> Glyoxylate + NADH + H+ (R00717, EC 1.1.1.29). Catalysed by glycerate dehydrogenase: CTZ24_20300.
L-Glutamate => L-Glutamine. ATP + L-Glutamate + Ammonia <=> ADP + Orthophosphate + L-Glutamine (R00253, EC 6.3.1.2). Catalysed by glutamine synthetase: glnT (CTZ24_08395), glnA (CTZ24_20040), CTZ24_25420.
Hydroxypyruvate <=> 2-Hydroxy-3-oxopropanoate (R01394, EC 5.3.1.22). Catalysed by hydroxypyruvate isomerase: CTZ24_02020.
D-Glycerate <=> 2-Hydroxy-3-oxopropanoate. D-Glycerate + NAD+ <=> 2-Hydroxy-3-oxopropanoate + NADH + H+ (R01745, EC 1.1.1.60). Catalysed by 2-hydroxy-3-oxopropionate reductase: CTZ24_12985.
D-Glycerate <=> 2-Hydroxy-3-oxopropanoate. D-Glycerate + NADP+ <=> 2-Hydroxy-3-oxopropanoate + NADPH + H+ (R01747, EC 1.1.1.60). Catalysed by 2-hydroxy-3-oxopropionate reductase: CTZ24_12985.
D-Glycerate => 2-Phospho-D-glycerate. D-Glycerate + ATP <=> 2-Phospho-D-glycerate + ADP (R08572, EC 2.7.1.165). Catalysed by glycerate 2-kinase: CTZ24_12990; glycerate 2-kinase: CTZ24_24730.
Acetate => Acetyl-CoA. ATP + Acetate + CoA <=> AMP + Diphosphate + Acetyl-CoA (R00235, EC 6.2.1.1). Catalysed by acetyl-CoA synthetase: acs (CTZ24_01755).
(R,R)-Tartaric acid <=> Oxaloacetate. (R,R)-Tartaric acid <=> Oxaloacetate + H2O (R00339, EC 4.2.1.32). Catalysed by L(+)-tartrate dehydratase alpha subunit: CTZ24_24755; L(+)-tartrate dehydratase beta subunit: CTZ24_24760.
4-Hydroxy-2-oxoglutarate <=> Pyruvate + Glyoxylate (R00470, EC 4.1.3.42). Catalysed by 2-dehydro-3-deoxyphosphogluconate aldolase / (4S)-4-hydroxy-2-oxoglutarate aldolase: CTZ24_17245.
N-Formylderivatives => Formate. N-Formyl-L-glutamate + H2O <=> Formate + L-Glutamate (R00525, EC 3.5.1.68). Catalysed by N-formylglutamate deformylase: hutG (CTZ24_06410).
N-Formylderivatives => Formate. 10-Formyltetrahydrofolate + H2O <=> Formate + Tetrahydrofolate (R00944, EC 3.5.1.10). Catalysed by formyltetrahydrofolate deformylase: purU (CTZ24_11090).
meso-Tartaric acid <=> 2-Hydroxy-3-oxosuccinate. meso-Tartaric acid + NAD+ <=> 2-Hydroxy-3-oxosuccinate + NADH + H+ (R02545, EC 1.1.1.93). Catalysed by tartrate dehydrogenase/decarboxylase / D-malate dehydrogenase: CTZ24_01985, CTZ24_24735.
(R,R)-Tartaric acid <=> 2-Hydroxy-3-oxosuccinate. (R,R)-Tartaric acid + NAD+ <=> 2-Hydroxy-3-oxosuccinate + NADH + H+ (R06180, EC 1.1.1.93). Catalysed by tartrate dehydrogenase/decarboxylase / D-malate dehydrogenase: CTZ24_01985, CTZ24_24735.

Modules complete in this genome
Glyoxylate cycle (M00012)
Glycine cleavage system (M00621)
